Methylamine degradation in Klenkia brasiliensis

Class: One-carbon metabolism. Proteins placed by automatic annotation (unreviewed entries).

Other members. Genes: SAMN05660324_4022 (A0A1G7YMV6)
